DUMP biosynthesis in Holospora elegans E1

Class: Pyrimidine metabolism. Proteins placed by automatic annotation (unreviewed entries).

Sub-pathway: dUMP from dCTP (dUTP route)
Step 2 of 2: dUTP diphosphatase (EC 3.6.1.23). Genes: dut (HE1_00392, A0A023DXF9)
  dUTP + H2O = dUMP + diphosphate + H(+) [RHEA:10248]
